UDP-α-D-galactose biosynthesis

Organism: Brassica rapa FPsc
Source: Brapa_fpscCyc enzyme list, placed on PMN pathways by enzyme name (computationally predicted pathway/genome database)

Identifier: PWY-7344
Synonyms: UDP-D-galactose biosynthesis
Pathway class: UDP-sugar Biosynthesis
Linked pathways: UDP-α-D-glucose -> UDP-α-D-glucose biosynthesis I
Evidence in the reference record: experimental

Summary (from the reference record of this pathway):
UDP-α-D-galactose is the activated form of D-galactopyranose. While it is often produced as an intermediate of galactose catabolism (see D-galactose degradation I (Leloir pathway)), this nucleotide sugar is also involved in the production of many types of polysaccharides, glycans, and glycoconjugates in both prokaryotes and eukaryotes. In prokaryotes, UDP-α-D-galactose is a common precursor for O-antigens and S-layer polysaccharides (see superpathway of UDP-glucose-derived O-antigen building blocks biosynthesis), protein glycosylation (see for example protein O-glycosylation (bacterial)) and cell wall polymers (see mycolyl-arabinogalactan-peptidoglycan complex biosynthesis). A few examples for eukaryotic polysaccharides whose biosynthesis requires UDP-α-D-galactose include xyloglucans (xyloglucan biosynthesis), glycolipids (galactolipid biosynthesis I), glycosaminoglycans (glycosaminoglycan-protein linkage region biosynthesis), glycoalkaloids (α-solanine/α-chaconine biosynthesis), fagopyritols (A series fagopyritols biosynthesis) and saponins (soybean saponin I biosynthesis).

Steps:
1. UDP-α-D-glucose <=> UDP-α-D-galactose (EC 5.1.3.2; UDPGLUCEPIM-RXN)
   enzyme: UDP-glucose 4-epimerase, encoded by Brara.I02547, Brara.I01218, Brara.K00729, Brara.K01114, Brara.C03160, Brara.K01170, Brara.F00834, Brara.E03270, Brara.K00929, Brara.H02639, Brara.A03648, Brara.I01322

Genes (12): Brara.I02547, Brara.I01218, Brara.K00729, Brara.K01114, Brara.C03160, Brara.K01170, Brara.F00834, Brara.E03270, Brara.K00929, Brara.H02639, Brara.A03648, Brara.I01322
